Organism: Actinomycetospora corticicola. Proteins placed by automatic annotation (unreviewed entries).

Sub-pathway: (R)-pantoate from 3-methyl-2-oxobutanoate
Step 1 of 2: 3-methyl-2-oxobutanoate hydroxymethyltransferase (EC 2.1.2.11). Genes: panB (BJ983_002019, A0A7Y9J5A1)
  (6R)-5,10-methylene-5,6,7,8-tetrahydrofolate + 3-methyl-2-oxobutanoate + H2O = 2-dehydropantoate + (6S)-5,6,7,8-tetrahydrofolate [RHEA:11824]

Sub-pathway: beta-alanine from L-aspartate
Step 1 of 1: aspartate 1-decarboxylase (EC 4.1.1.11). Genes: panD (BJ983_005223, A0A7Y9E157)
  L-aspartate + H(+) = beta-alanine + CO2 [RHEA:19497]

Sub-pathway: (R)-pantothenate from (R)-pantoate and beta-alanine
Step 1 of 1: pantoate--beta-alanine ligase (AMP-forming) (EC 6.3.2.1). Genes: panC (BJ983_005222, A0A7Y9E136)
  (R)-pantoate + beta-alanine + ATP = (R)-pantothenate + AMP + diphosphate + H(+) [RHEA:10912]

Pathway: (R)-pantothenate biosynthesis (cofactor biosynthesis) in Actinomycetospora corticicola.
